Organism: Solanum tuberosum
Source: MapMan bin assignment (Mercator4 v7, UniTato)

Genes assigned to this bin (1):
- Soltu.DM.03G023900

MapMan bin: 21 > 2 > 1 > 2 > 4
Identifier: 21.2.1.2.4
Parent bin: Cell wall organisation > hemicellulose > xyloglucan > modification and degradation
